Organism: Thalassotalea piscium. Proteins placed by automatic annotation (unreviewed entries).

Sub-pathway: L-alanine and anthranilate from L-kynurenine
Step 1 of 1: kynureninase (EC 3.7.1.3). Genes: kynU (HNQ55_002977, A0A7X0NJ80)
  L-kynurenine + H2O = anthranilate + L-alanine + H(+) [RHEA:16813]
  3-hydroxy-L-kynurenine + H2O = 3-hydroxyanthranilate + L-alanine + H(+) [RHEA:25143]

Pathway: L-kynurenine degradation (amino-acid degradation) in Thalassotalea piscium.
